Organism: Miscanthus sinensis
Source: MapMan bin assignment (PLAZA 5.0)

Arsenate reductase (3):
Misin02G511100, Misin01G292300, Misin02G280900

Arsenate reductase (11):
Misin19G260000 Misin08G047600 Misin19G260100 Misin18G268100 Misin07G003100 Misin12G034700 MisinT362300 Misin07G044900 Misin19G260500 Misin11G029600 Misin18G268200

Glutathione-mediated detoxification (11):
Misin01G393100, Misin01G393200, Misin01G393400, Misin01G393600, Misin02G386400, Misin02G386600, Misin03G058600, Misin06G015000, Misin06G015100, Misin16G118000, MisinT013700

MapMan bin: External stimuli response > toxic compounds > arsenic
Identifier: 26.7.2
Parent bin: External stimuli response > toxic compounds
Child terms with annotated genes: External stimuli response > toxic compounds > arsenic > arsenate reductase (ACR2) (3); External stimuli response > toxic compounds > arsenic > arsenate reductase (HAC) (11); External stimuli response > toxic compounds > arsenic > glutathione-mediated detoxification (11)
